EMBL GEMs Xanthomonas oryzae pv oryzae PXO99A: Exchange and demand reactions
Organism: Xanthomonas oryzae pv oryzae PXO99A
158 reactions.

Boundary reactions, extracellular space, both ways: D-Glucose; H2O; 2-Dehydro-D-gluconate; H+; 2-Phosphoglycolate; 3,4-Dihydroxybenzoate; L-Leucine; 3 Hydroxyphenylacetic acid; 3-Oxoadipate; 4-Aminobenzoate; 4-Hydroxybenzoate; L-Alanine; Chloride; L-alanine-D-glutamate-meso-2,6-diaminoheptanedioate-D-alanine; L-Arabinose; 4-Aminobutanoate; Acetaldehyde; Acetate; Phosphate; Adenosine; Ammonium; 2-Oxoglutarate; L-Malate; D-Alanyl-D-alanine; L-Cysteine; D-Alanine; Glycine; L-Threonine; L-Arginine; Allantoin; Maltotriose; N-Acetyl-D-glucosamine(anhydrous)N-Acetylmuramic acid; D Arabinose; Fe3+; L-Lysine; Ornithine; L-Aspartate; Arsenite; Arsenate; Potassium; Beta-Alanine; Cellobiose; Methanol; Butyrate (n-C4:0); Benzoate; Calcium; Citrate; Magnesium; Mn2+; Co2+; Zinc; Succinate; Formate; Cold adapted KDO(2)-lipid (A); Oxalate; CO2; Cu2+; O2; L-Glutamate; Cytidine; Deoxyadenosine; Decanoate (n-C10:0); Deoxycytidine; Dodecanoate (n-C12:0); 2-Dehydro-3-deoxy-D-gluconate; Dihydroxyacetone; D-Serine; Deoxyuridine; Phosphoethanolamine KDO(2)-lipid (A); D-Galacturonate; Hexadecanoate (n-C16:0); Hexadecenoate (n-C16:1); Octadecanoate (n-C18:0); Octadecenoate (n-C18:1); Tetradecanoate (n-C14:0); Ethanol; H2; Fe2+; Enterochelin; Fe-enterobactin; D-Fructose; L-Fucose; Fumarate; Sn-Glycero-3-phosphoethanolamine; D-Galactose; D-Galactonate; D-Galactarate; Galactitol; D-Glucuronate; D-Glutamate; Glycerol; Guanine; Hydrogen sulfide; L-Histidine; 4-Hydroxyphenylacetate; Hypoxanthine; Taurine; Isobutyrate; Isocitrate; Indole; Myo-Inositol; KDO(2)-lipid IV(A); Alpha L Arabinan; Lactose; L-Lactate; Maltoheptaose; Mannotetraose; L-Methionine; Myo-Inositol hexakisphosphate; S-Methyl-L-methionine; Molybdate; Undecaprenyl-diphospho-N-acetylmuramoyl-(N-acetylglucosamine)-L-ala-D-glu-meso-2,6-diaminopimeloyl-D-ala-D-ala; Nicotinate; NMN; Nitrite; N Ribosylnicotinamide C11H15N2O5; Nitrate; Uridine; Oxaloacetate; Octanoate (n-C8:0); Orotate; Phenylacetic acid; Propionate (n-C3:0); Putrescine; Pyridoxine; Pyruvate; Sulfate; L-Valine; Raffinose; Spermidine; Urea; Salmochelin-S4-Fe-III; Salmochelin-S4; D-Sorbitol; Shikimate; Sulfite; Sulfur; D-tartrate; Thymidine; Toluene; Trehalose; Thiosulfate; Tetradecenoate (n-C14:1); Vanillin; Vanillate; Xanthosine; Xylan (12 backbone units, 3 glcur side chain); Xylan (4 backbone units, 1 glcur side chain); Xylan (8 backbone units, 2 glcur side chain).
Boundary reactions, cytosol, leaves the system: 2-Octaprenyl-6-hydroxyphenol; P-Cresol; 4-Hydroxy-benzyl alcohol; 5'-deoxyribose; Aminoacetaldehyde; Bis-molybdopterin guanine dinucleotide; Heme O; Lipoate (protein bound); Siroheme.